Protein neddylation in Pluvianellus socialis

Class: Protein modification. Proteins placed by automatic annotation (unreviewed entries).

Other members. Genes: Nae1 (PLUSOC_R03185, A0A7L3CQA7), Uba3 (PLUSOC_R04479, A0A7L3D7I8)
